RNA processing > pre-mRNA splicing > spliceosome-associated non-snRNP MOS4-associated complex (MAC) > recruitment to spliceosome
Saccharum spontaneum, MapMan bin assignment (PLAZA 5.0)

Identifier: 16.2.5.3
Parent bin: RNA processing > pre-mRNA splicing > spliceosome-associated non-snRNP MOS4-associated complex (MAC)
Child terms with annotated genes: RNA processing > pre-mRNA splicing > spliceosome-associated non-snRNP MOS4-associated complex (MAC) > recruitment to spliceosome > arginine methyltransferase (PRMT5/CAU1) (5)

RNA processing > pre-mRNA splicing > spliceosome-associated non-snRNP MOS4-associated complex (MAC) > recruitment to spliceosome > arginine methyltransferase (PRMT5/CAU1) (5):
- Sspon.04G0018630-3D
- Sspon.04G0018630-1A
- Sspon.04G0018630-2B
- Sspon.03G0041510-1C
- Sspon.04G0030290-1B
